A KEGG organism pathway
Organism: Cygnus atratus (black swan) (Eukaryotes > Animals > Birds > Anseriformes)
The steps and any description are KEGG's general ones. This genome's genes are matched to them by orthology.

[Genes]
  118249566: C-C chemokine receptor type 5-like [K04180]
  118249567: C-C chemokine receptor type 5-like [K04180]
  CXCR4 (118252579): C-X-C chemokine receptor type 4 [K04189]
  CD4 (118247575): LOW QUALITY PROTEIN: T-cell surface glycoprotein CD4 [K06454]
  118261076: hepatic lectin-like [K06563]

The pathway described above: Virion - Human immunodeficiency virus - Cygnus atratus (black swan)
KEGG pathway cata03260
Class: Genetic Information Processing > Information processing in viruses
